Fructose and mannose metabolism - Tatumella sp. TA1
KEGG pathway tatu00051
Organism: Tatumella sp. TA1 (Prokaryotes > Bacteria > Enterobacteria > Tatumella)
The steps and any description are KEGG's general ones. This genome's genes are matched to them by orthology.
Only part of this genome's gene assignments is listed here.
Class: Metabolism > Carbohydrate metabolism

Reactions
* D-Fructose 6-phosphate <=> D-Mannose 6-phosphate. D-Mannose 6-phosphate <=> D-Fructose 6-phosphate (R00772, EC 5.3.1.8). Catalysed by mannose-6-phosphate isomerase: manA (EFZ10_11255).
* D-Fructose 6-phosphate => D-Fructose 1,6-bisphosphate. ATP + D-Fructose 6-phosphate <=> ADP + D-Fructose 1,6-bisphosphate (R00756, EC 2.7.1.11). Catalysed by 6-phosphofructokinase 1: pfkA (EFZ10_15270).
* D-Fructose 1,6-bisphosphate => D-Fructose 6-phosphate. D-Fructose 1,6-bisphosphate + H2O <=> D-Fructose 6-phosphate + Orthophosphate (R00762, EC 3.1.3.11). Catalysed by fructose-1,6-bisphosphatase II: glpX (EFZ10_15240); fructose-1,6-bisphosphatase I: EFZ10_02410.
* D-Mannitol 1-phosphate <=> Mannitol. D-Mannitol 1-phosphate + H2O <=> Mannitol + Orthophosphate (R02167, EC 3.1.3.22). Catalysed by mannitol-1-/sugar-/sorbitol-6-/2-deoxyglucose-6-phosphatase: hxpB (EFZ10_08030).
